Pathway: Exopolysaccharide biosynthesis - Parathermosynechococcus lividus
KEGG pathway slw00543
Organism: Parathermosynechococcus lividus (Prokaryotes > Bacteria > Cyanobacteriota > Parathermosynechococcus)
Projected from a reference pathway through KEGG orthologs, so not all of it need apply to this organism.
Class: Metabolism > Glycan biosynthesis and metabolism

Genes
BRW62_04840: undecaprenyl-phosphate alpha-N-acetylglucosaminyl 1-phosphate transferase [K02851; EC 2.7.8.33, 2.7.8.35]
BRW62_12065: serine O-acetyltransferase [K00640; EC 2.3.1.30]
